Organism: Lolium perenne
Source: MapMan bin assignment (PLAZA 5.0)

5'-nucleotidase (1):
V3.Lp_chr4_0G4594

Ureidoglycolate amidohydrolase (1):
V3.Lp_chr5_0G1466

Guanosine deaminase (1):
V3.Lp_chr4_0G1918

NSH1-NSH2 nucleoside hydrolase heterodimer (3):
V3.Lp_chr5_0G18826, V3.Lp_chr7_0.1G4600, V3.Lp_chr3_0G7702

Xanthine dehydrogenase (1):
V3.Lp_chr4_0G17122

Urate oxidase (1):
V3.Lp_chr3_0G20272

S-allantoin synthase (1):
V3.Lp_chr4_0G18064

Allantoate amidohydrolase (1):
V3.Lp_chr7_0.1G11468

Ureidoglycine aminohydrolase (1):
V3.Lp_chr2_0G8426

MapMan bin: Nucleotide metabolism > purines > catabolism
Identifier: 6.1.5
Parent bin: Nucleotide metabolism > purines
Child terms with annotated genes: Nucleotide metabolism > purines > catabolism > 5'-nucleotidase (1); Nucleotide metabolism > purines > catabolism > ureidoglycolate amidohydrolase (1); Nucleotide metabolism > purines > catabolism > guanosine deaminase (GSDA) (1); Nucleotide metabolism > purines > catabolism > NSH1-NSH2 nucleoside hydrolase heterodimer (3); Nucleotide metabolism > purines > catabolism > xanthine dehydrogenase (XDH) (1); Nucleotide metabolism > purines > catabolism > urate oxidase (UOX) (1); Nucleotide metabolism > purines > catabolism > S-allantoin synthase (TTL) (1); Nucleotide metabolism > purines > catabolism > allantoate amidohydrolase (AAH) (1); Nucleotide metabolism > purines > catabolism > ureidoglycine aminohydrolase (1)
